L-phenylalanine biosynthesis in Heyndrickxia ginsengihumi

Class: Amino-acid biosynthesis. Proteins placed by automatic annotation (unreviewed entries).

Sub-pathway: phenylpyruvate from prephenate
Step 1 of 1: prephenate dehydratase (EC 4.2.1.51). Genes: pheA (G4D61_10795, A0A0A6VH15)
  prephenate + H(+) = 3-phenylpyruvate + CO2 + H2O [RHEA:21648]
